# Cell cycle > organelle machineries > DNA replication > single-stranded DNA (ssDNA) maintenance > SSB-type ssDNA-binding protein

Organism: Arabidopsis thaliana
Source: MapMan bin assignment (Mercator4 X4, Ensembl Plants 39)

Genes assigned to this bin (2):
- AT3G18580 (Nucleic acid-binding, OB-fold-like protein)
- MTSSB (mitochondrially targeted single-stranded DNA binding protein)

Identifier: 13.5.1.5.1
Parent bin: Cell cycle > organelle machineries > DNA replication > single-stranded DNA (ssDNA) maintenance
